O-Antigen nucleotide sugar biosynthesis - Amycolatopsis albispora
KEGG pathway aab00541
Organism: Amycolatopsis albispora (Prokaryotes > Bacteria > Actinomycetota > Amycolatopsis)
Derived from the reference map by orthology, which does not show that the pathway is active here.
Class: Metabolism > Glycan biosynthesis and metabolism

GDP-D-Rha4N biosynthesis, Fru-6P => GDP-D-Rha4N (module M01006, complete in this genome):
1. D-Fructose 6-phosphate => D-Mannose 6-phosphate. D-Mannose 6-phosphate <=> D-Fructose 6-phosphate (R00772, EC 5.3.1.8). Catalysed by mannose-6-phosphate isomerase: A4R43_20500, A4R43_23270.
2. D-Mannose 6-phosphate <=> D-Mannose 1-phosphate (R01818, EC 5.4.2.8). Catalysed by phosphomannomutase: manB (A4R43_23285), A4R43_34945.
3. D-Mannose 1-phosphate <=> GDP-mannose. GTP + D-Mannose 1-phosphate <=> Diphosphate + GDP-mannose (R00885, EC 2.7.7.13). Catalysed by mannose-1-phosphate guanylyltransferase: A4R43_35460.
4. GDP-mannose => GDP-4-dehydro-6-deoxy-D-mannose. GDP-mannose <=> GDP-4-dehydro-6-deoxy-D-mannose + H2O (R00888, EC 4.2.1.47). Catalysed by GDPmannose 4,6-dehydratase: A4R43_38445.
5. GDP-4-dehydro-6-deoxy-D-mannose => GDP-4-amino-4,6-dideoxy-alpha-D-mannose. GDP-4-amino-4,6-dideoxy-alpha-D-mannose + 2-Oxoglutarate <=> GDP-4-dehydro-6-deoxy-D-mannose + L-Glutamate (R10460, EC 2.6.1.102). Catalysed by perosamine synthetase: A4R43_07640, A4R43_38475.

ADP-LDmanHep biosynthesis, sedoheptulose-7P => ADP-LDmanHep (module M00064, partly present):
1. Sedoheptulose 7-phosphate <=> D-glycero-beta-D-manno-Heptose 7-phosphate (R05645, EC 5.3.1.28). Catalysed by D-sedoheptulose 7-phosphate isomerase: A4R43_07520.
2. D-glycero-beta-D-manno-Heptose 7-phosphate => D-glycero-beta-D-manno-Heptose 1,7-bisphosphate. ATP + D-glycero-beta-D-manno-Heptose 7-phosphate <=> ADP + D-glycero-beta-D-manno-Heptose 1,7-bisphosphate (R05646, EC 2.7.1.167). Catalysed by D-beta-D-heptose 7-phosphate kinase / D-beta-D-heptose 1-phosphate adenosyltransferase: A4R43_07525.
3. D-glycero-beta-D-manno-Heptose 1,7-bisphosphate => D-glycero-beta-D-manno-Heptose 1-phosphate. Reaction R05647. No gene is listed for this step.
4. D-glycero-beta-D-manno-Heptose 1-phosphate => ADP-D-glycero-beta-D-manno-heptose. ATP + D-glycero-beta-D-manno-Heptose 1-phosphate <=> Diphosphate + ADP-D-glycero-beta-D-manno-heptose (R05644, EC 2.7.7.70). Catalysed by D-beta-D-heptose 7-phosphate kinase / D-beta-D-heptose 1-phosphate adenosyltransferase: A4R43_07525.
5. ADP-D-glycero-beta-D-manno-heptose => ADP-L-glycero-beta-D-manno-heptose. Reaction R05176. No gene is listed for this step.

dTDP-L-Rha biosynthesis, Glc-1P => dTDP-L-Rha (module M00793, partly present):
1. D-Glucose 1-phosphate => dTDP-glucose. dTTP + D-Glucose 1-phosphate <=> Diphosphate + dTDP-glucose (R02328, EC 2.7.7.24). Catalysed by glucose-1-phosphate thymidylyltransferase: A4R43_33390.
2. dTDP-glucose => dTDP-4-oxo-6-deoxy-D-glucose. dTDP-glucose <=> dTDP-4-oxo-6-deoxy-D-glucose + H2O (R06513, EC 4.2.1.46). Catalysed by dTDP-glucose 4,6-dehydratase: A4R43_07475, A4R43_35415.
3. dTDP-4-oxo-6-deoxy-D-glucose => dTDP-4-dehydro-beta-L-rhamnose. Reaction R06514. No gene is listed for this step.
4. dTDP-4-dehydro-beta-L-rhamnose => dTDP-L-rhamnose. dTDP-L-rhamnose + NADP+ <=> dTDP-4-dehydro-beta-L-rhamnose + NADPH + H+ (R02777, EC 1.1.1.133). Catalysed by dTDP-4-dehydrorhamnose reductase: A4R43_35420.

Further reactions:
UDP-glucose => UDP-glucuronate. UDP-glucose + H2O + 2 NAD+ <=> UDP-glucuronate + 2 NADH + 2 H+ (R00286, EC 1.1.1.22). Catalysed by UDPglucose 6-dehydrogenase: A4R43_07540, A4R43_28835.
UDP-N-acetyl-alpha-D-glucosamine => UDP-N-acetyl-2-amino-2-deoxy-D-glucuronate. UDP-N-acetyl-alpha-D-glucosamine + 2 NAD+ + H2O <=> UDP-N-acetyl-2-amino-2-deoxy-D-glucuronate + 2 NADH + 2 H+ (R00421, EC 1.1.1.136). Catalysed by UDP-N-acetyl-D-glucosamine dehydrogenase: A4R43_40830.
Sedoheptulose 7-phosphate <=> D-glycero-alpha-D-manno-Heptose 7-phosphate (R09769, EC 5.3.1.28). Catalysed by D-sedoheptulose 7-phosphate isomerase: A4R43_07520.
D-Glucose 1-phosphate <=> UDP-glucose. UTP + D-Glucose 1-phosphate <=> Diphosphate + UDP-glucose (R00289, EC 2.7.7.9). Catalysed by UTP--glucose-1-phosphate uridylyltransferase: A4R43_24950.
N-Acetyl-alpha-D-glucosamine 1-phosphate => UDP-N-acetyl-alpha-D-glucosamine. UTP + N-Acetyl-alpha-D-glucosamine 1-phosphate <=> Diphosphate + UDP-N-acetyl-alpha-D-glucosamine (R00416, EC 2.7.7.23). Catalysed by bifunctional UDP-N-acetylglucosamine pyrophosphorylase / glucosamine-1-phosphate N-acetyltransferase: glmU (A4R43_24015).

Modules complete in this genome:
GDP-D-Rha4N biosynthesis, Fru-6P => GDP-D-Rha4N (M01006)
